Aeromonas_bestiarum_S12_bc12_testmultiplegenomes (TheMEMOLab/SalmonMicrobialGenomeAtlas_SMGA): Histidine metabolism
Organism: Aeromonas bestiarum
15 reactions and 17 genes.

reaction | equation | compartment | EC | gene rule | PMID
ATPPRT: ATP phosphoribosyltransferase | ATP + 5-Phospho-alpha-D-ribose 1-diphosphate -> Diphosphate + 1-(5-Phosphoribosyl)-ATP | cytosol | 2.4.2.17 | Aeromonas_bestiarum_S12_bc12__testmultiplegenomes.RAST.CDS.2208 | -
PRATPP: phosphoribosyl-ATP pyrophosphatase | H2O + 1-(5-Phosphoribosyl)-ATP -> H+ + Diphosphate + 1-(5-Phosphoribosyl)-AMP | cytosol | 3.6.1.31 | Aeromonas_bestiarum_S12_bc12__testmultiplegenomes.RAST.CDS.2219 | -
PRAMPC: phosphoribosyl-AMP cyclohydrolase | H2O + 1-(5-Phosphoribosyl)-AMP -> 1-(5-Phosphoribosyl)-5-[(5-phosphoribosylamino)methylideneamino]imidazole-4-carboxamide | cytosol | 3.5.4.19 | Aeromonas_bestiarum_S12_bc12__testmultiplegenomes.RAST.CDS.2219 | -
PRMICI: 1-(5-phosphoribosyl)-5-[(5-phosphoribosylamino)methylideneamino)imidazole-4-carboxamide isomerase | 1-(5-Phosphoribosyl)-5-[(5-phosphoribosylamino)methylideneamino]imidazole-4-carboxamide <-> 5-[(5-phospho-1-deoxyribulos-1-ylamino)methylideneamino]-1-(5-phosphoribosyl)imidazole-4-carboxamide | cytosol | 5.3.1.16 | Aeromonas_bestiarum_S12_bc12__testmultiplegenomes.RAST.CDS.2213 | -
IG3PS: Imidazole-glycerol-3-phosphate synthase | L-glutamine + 5-[(5-phospho-1-deoxyribulos-1-ylamino)methylideneamino]-1-(5-phosphoribosyl)imidazole-4-carboxamide -> 5-Amino-1-(5-Phospho-D-ribosyl)imidazole-4-carboxamide + D-erythro-1-(Imidazol-4-yl)glycerol 3-phosphate + L-glutamate + H+ | cytosol | 2.4.2.-, 4.1.3.-, 4.3.2. | (Aeromonas_bestiarum_S12_bc12__testmultiplegenomes.RAST.CDS.1367 or Aeromonas_bestiarum_S12_bc12__testmultiplegenomes.RAST.CDS.2212) or Aeromonas_bestiarum_S12_bc12__testmultiplegenomes.RAST.CDS.2218 or Aeromonas_bestiarum_S12_bc12__testmultiplegenomes.RAST.CDS.1368 | -
IGPDH: imidazoleglycerol-phosphate dehydratase | D-erythro-1-(Imidazol-4-yl)glycerol 3-phosphate -> H2O + 3-(Imidazol-4-yl)-2-oxopropyl phosphate | cytosol | 4.2.1.19 | Aeromonas_bestiarum_S12_bc12__testmultiplegenomes.RAST.CDS.2211 | -
HSTPTr: Histidinol-phosphate aminotransferase (EC 2.6.1.9) | 2-Oxoglutarate + L-Histidinol phosphate <-> L-glutamate + 3-(Imidazol-4-yl)-2-oxopropyl phosphate | cytosol | 2.6.1.9 | Aeromonas_bestiarum_S12_bc12__testmultiplegenomes.RAST.CDS.2210 | -
HISTP: histidinol-phosphatase | H2O + L-Histidinol phosphate -> L-Histidinol + phosphate | cytosol | 3.1.3.15 | Aeromonas_bestiarum_S12_bc12__testmultiplegenomes.RAST.CDS.2211 | -
HISTDOX: L-histidinol:NAD+ oxidoreductase | L-Histidinol + NAD+ <-> H+ + L-Histidinal + NADH | cytosol | - | Aeromonas_bestiarum_S12_bc12__testmultiplegenomes.RAST.CDS.2209 | -
HISTLOX: L-histidinal:NAD+ oxidoreductase | H2O + L-Histidinal + NAD+ -> 2 H+ + L-histidine + NADH | cytosol | - | Aeromonas_bestiarum_S12_bc12__testmultiplegenomes.RAST.CDS.2209 | -
HISD: Histidase | L-histidine -> Ammonium + Urocanate | cytosol | - | Aeromonas_bestiarum_S12_bc12__testmultiplegenomes.RAST.CDS.4120 | -
URCN: Urocanase | H2O + Urocanate -> 4-Imidazolone-5-propanoate | cytosol | 4.2.1.49 | Aeromonas_bestiarum_S12_bc12__testmultiplegenomes.RAST.CDS.4121 | -
IZPN: Imidazolonepropionase | 4-Imidazolone-5-propanoate + H2O -> N-Formimidoyl-L-glutamate + H+ | cytosol | 3.5.2, 3.5.2.7 | Aeromonas_bestiarum_S12_bc12__testmultiplegenomes.RAST.CDS.4123 | -
FGLU: formimidoylglutamase | N-Formimidoyl-L-glutamate + H2O + H+ -> Formamide + L-glutamate | cytosol | 3.5.3.8 | Aeromonas_bestiarum_S12_bc12__testmultiplegenomes.RAST.CDS.4122 | -
IMACTD: Imidazole Acetaldeyde Dehydrogenase | H2O + imidazole-4-acetaldehyde + NAD+ -> 2 H+ + imidazol-4-ylacetate + NADH | cytosol | 1.2.1.3 | Aeromonas_bestiarum_S12_bc12__testmultiplegenomes.RAST.CDS.4267 or Aeromonas_bestiarum_S12_bc12__testmultiplegenomes.RAST.CDS.2831 or Aeromonas_bestiarum_S12_bc12__testmultiplegenomes.RAST.CDS.3161 | -

Genes: Aeromonas_bestiarum_S12_bc12__testmultiplegenomes.RAST.CDS.2208, Aeromonas_bestiarum_S12_bc12__testmultiplegenomes.RAST.CDS.4122, Aeromonas_bestiarum_S12_bc12__testmultiplegenomes.RAST.CDS.4120, Aeromonas_bestiarum_S12_bc12__testmultiplegenomes.RAST.CDS.2209, Aeromonas_bestiarum_S12_bc12__testmultiplegenomes.RAST.CDS.2211, Aeromonas_bestiarum_S12_bc12__testmultiplegenomes.RAST.CDS.2210, Aeromonas_bestiarum_S12_bc12__testmultiplegenomes.RAST.CDS.1367, Aeromonas_bestiarum_S12_bc12__testmultiplegenomes.RAST.CDS.2212, Aeromonas_bestiarum_S12_bc12__testmultiplegenomes.RAST.CDS.2218, Aeromonas_bestiarum_S12_bc12__testmultiplegenomes.RAST.CDS.1368, Aeromonas_bestiarum_S12_bc12__testmultiplegenomes.RAST.CDS.4267, Aeromonas_bestiarum_S12_bc12__testmultiplegenomes.RAST.CDS.2831, Aeromonas_bestiarum_S12_bc12__testmultiplegenomes.RAST.CDS.3161, Aeromonas_bestiarum_S12_bc12__testmultiplegenomes.RAST.CDS.4123, Aeromonas_bestiarum_S12_bc12__testmultiplegenomes.RAST.CDS.2219, Aeromonas_bestiarum_S12_bc12__testmultiplegenomes.RAST.CDS.2213, Aeromonas_bestiarum_S12_bc12__testmultiplegenomes.RAST.CDS.4121